One subsystem of EMBL GEMs Paenibacillus swuensis DY6, a genome-scale metabolic model of Paenibacillus swuensis DY6: 21 reactions and 26 genes.
The model file names no subsystems; reactions are grouped by the subsystem or pathway that their identifiers have in BiGG, VMH, KEGG or MetaCyc, so a group may be only a fragment of its pathway.

reaction | equation | compartment | EC | gene rule | PMID
3-deoxy-D-arabino-heptulosonate 7-phosphate synthetase | D-Erythrose 4-phosphate + H2O + Phosphoenolpyruvate => 2-Dehydro-3-deoxy-D-arabino-heptonate 7-phosphate + Phosphate | cytosol | 2.5.1.54 | WP_068610571.1 | -
3-dehydroquinate synthase | 2-Dehydro-3-deoxy-D-arabino-heptonate 7-phosphate => 3-Dehydroquinate + Phosphate | cytosol | 4.2.3.4 | WP_068609227.1 | -
3-dehydroquinate dehydratase, irreversible | 3-Dehydroquinate => 3-Dehydroshikimate + H2O | cytosol | 4.2.1.10 | WP_068609505.1 | -
Shikimate dehydrogenase | 3-Dehydroshikimate + H+ + Nicotinamide adenine dinucleotide phosphate - reduced <=> Nicotinamide adenine dinucleotide phosphate + Shikimate | cytosol | 1.1.1.282 | WP_082882764.1 | -
Shikimate kinase | ATP + Shikimate => ADP + H+ + Shikimate 5-phosphate | cytosol | 2.7.1.71 | WP_068608093.1 | -
3-phosphoshikimate 1-carboxyvinyltransferase | Phosphoenolpyruvate + Shikimate 5-phosphate <=> 5-O-(1-Carboxyvinyl)-3-phosphoshikimate + Phosphate | cytosol | 2.5.1.19 | WP_068608101.1 | -
Chorismate synthase | 5-O-(1-Carboxyvinyl)-3-phosphoshikimate => Chorismate + Phosphate | cytosol | 4.2.3.5 | WP_068609229.1 | -
Anthranilate synthase | Chorismate + L-Glutamine => Anthranilate + L-Glutamate + H+ + Pyruvate | cytosol | 4.1.3.27 | WP_068609578.1 or (WP_068605284.1 and WP_068609223.1) | -
Anthranilate phosphoribosyltransferase | Anthranilate + 5-Phospho-alpha-D-ribose 1-diphosphate => Diphosphate + N-(5-Phospho-D-ribosyl)anthranilate | cytosol | 2.4.2.18 | WP_068609222.1 or WP_068609578.1 | -
Phosphoribosylanthranilate isomerase (irreversible) | N-(5-Phospho-D-ribosyl)anthranilate => 1-(2-Carboxyphenylamino)-1-deoxy-D-ribulose 5-phosphate | cytosol | 5.3.1.24 | WP_082882611.1 | -
Indole-3-glycerol-phosphate synthase | 1-(2-Carboxyphenylamino)-1-deoxy-D-ribulose 5-phosphate + H+ => C'-(3-Indolyl)-glycerol 3-phosphate + CO2 + H2O | cytosol | 4.1.1.48 | WP_068609220.1 | -
Tryptophan synthase (indoleglycerol phosphate) | C'-(3-Indolyl)-glycerol 3-phosphate + L-Serine => Glyceraldehyde 3-phosphate + H2O + L-Tryptophan | cytosol | 4.2.1.20 | WP_068609216.1 and WP_068609218.1 | -
Tryptophan synthase (indoleglycerol phosphate) | C'-(3-Indolyl)-glycerol 3-phosphate => Glyceraldehyde 3-phosphate + Indole | cytosol | 4.2.1.20 | WP_068609216.1 | -
Tryptophan synthase (indole) | Indole + L-Serine => H2O + L-Tryptophan | cytosol | 4.2.1.20 | WP_068609218.1 | -
Phenylalanine transaminase | 2-Oxoglutarate + L-Phenylalanine <=> L-Glutamate + Phenylpyruvate | cytosol | 2.6.1.9 | WP_068605862.1 or WP_068606690.1 or WP_068609215.1 or WP_068609922.1 or WP_068610541.1 or WP_068610653.1 or WP_082882697.1 | -
Tyrosine transaminase | 2-Oxoglutarate + L-Tyrosine <=> 3-(4-Hydroxyphenyl)pyruvate + L-Glutamate | cytosol | 2.6.1.1, 2.6.1.5, 2.6.1.57 | WP_068605862.1 or WP_068606690.1 or WP_068609215.1 or WP_068610541.1 or WP_068610653.1 or WP_082882697.1 | -
Indolepyruvate ferredoxin oxidoreductase (phenylpyvurate) | Coenzyme A + Phenylpyruvate + Ferredoxin (oxidized form 4:2) <=> CO2 + H+ + Phenylacetyl-CoA + Ferredoxin (reduced form 4:2) | cytosol | - | - | -
Indolepyruvate ferredoxin oxidoreductase | Coenzyme A + Indolepyruvate + Ferredoxin (oxidized form 4:2) <=> CO2 + H+ + Ferredoxin (reduced form 4:2) + S-2-(indol-3-yl)acetyl-CoA | cytosol | - | - | -
Chorismate mutase | Chorismate => Prephenate | cytosol | 5.4.99.5 | WP_068609225.1 or WP_068610571.1 or WP_082882533.1 | -
Prephenate dehydrogenase | Nicotinamide adenine dinucleotide + Prephenate => 3-(4-Hydroxyphenyl)pyruvate + CO2 + Nicotinamide adenine dinucleotide - reduced | cytosol | 1.3.1.12 | WP_068609213.1 | -
Prephenate dehydratase | H+ + Prephenate => CO2 + H2O + Phenylpyruvate | cytosol | 4.2.1.91 | WP_068607469.1 | -

Genes: WP_068609222.1, WP_068609578.1, WP_068605284.1, WP_068609223.1, WP_068609225.1, WP_068610571.1, WP_082882533.1, WP_068609229.1, WP_068609227.1, WP_068609505.1, WP_068609220.1, WP_068605862.1, WP_068606690.1, WP_068609215.1, WP_068609922.1, WP_068610541.1, WP_068610653.1, WP_082882697.1, WP_068609213.1, WP_068607469.1, WP_082882611.1, WP_068608101.1, WP_082882764.1, WP_068608093.1, WP_068609216.1, WP_068609218.1

Subsystem: Tyrosine, Tryptophan, and Phenylalanine Metabolism